Organism: Paraurantiacibacter namhicola. Proteins placed by automatic annotation (unreviewed entries).

Sub-pathway: L-homocysteine from S-adenosyl-L-homocysteine
Step 1 of 1: adenosylhomocysteinase (EC 3.13.2.1). Genes: ahcY (A6F65_01889, A0A1C7DA52)
  S-adenosyl-L-homocysteine + H2O = L-homocysteine + adenosine [RHEA:21708]

Pathway: L-homocysteine biosynthesis (amino-acid biosynthesis) in Paraurantiacibacter namhicola.
